ephb1
Organism: Danio rerio

Receptors in cell-cell communication lists:
- efna4: listed by ConnectomeDB2025; inferred from the human pair; PMID 22568954
- efnb1: listed by ConnectomeDB2025; inferred from the human pair; PMID 15777695, 22568954
- efnb2a (Ephrin-B2a): listed by ConnectomeDB2025; inferred from the human pair; PMID 15777695, 22568954
- efnb3b: listed by ConnectomeDB2025; inferred from the human pair; PMID 22568954